Aminoacyl-tRNA biosynthesis - Candidatus Pseudomonas adelgestsugas
KEGG pathway pade00970
Organism: Candidatus Pseudomonas adelgestsugas (Prokaryotes > Bacteria > other Gammaproteobacteria > Pseudomonas)
Genes are placed on KEGG's reference pathway by orthology. The organism may not use every step.
Class: Genetic Information Processing > Translation

Reactions
  L-Asparaginyl-tRNA(Asn) => L-Aspartyl-tRNA(Asn). L-Asparaginyl-tRNA(Asn) + L-Glutamate + Orthophosphate + ADP <=> L-Aspartyl-tRNA(Asn) + L-Glutamine + ATP + H2O (R04212, EC 6.3.5.6). Catalysed by aspartyl-tRNA(Asn)/glutamyl-tRNA(Gln) amidotransferase subunit A: gatA (C3B55_00535); aspartyl-tRNA(Asn)/glutamyl-tRNA(Gln) amidotransferase subunit B: gatB (C3B55_00536).
  Glutaminyl-tRNA => L-Glutamyl-tRNA(Gln). Glutaminyl-tRNA + L-Glutamate + Orthophosphate + ADP <=> L-Glutamyl-tRNA(Gln) + L-Glutamine + ATP + H2O (R03905, EC 6.3.5.7). Catalysed by aspartyl-tRNA(Asn)/glutamyl-tRNA(Gln) amidotransferase subunit A: gatA; aspartyl-tRNA(Asn)/glutamyl-tRNA(Gln) amidotransferase subunit B: gatB.
  L-Glutamate => L-Glutamyl-tRNA(Glu). tRNA(Glu) + L-Glutamate + ATP <=> L-Glutamyl-tRNA(Glu) + Diphosphate + AMP (R05578, EC 6.1.1.17). Catalysed by glutamyl-tRNA synthetase: gltX (C3B55_00806).

Other genes on the map
  C3B55_00631: tRNA-Ala [K14218]
  C3B55_00805: tRNA-Ala [K14218]
  C3B55_00139: tRNA-Arg [K14219]
  C3B55_00609: tRNA-Arg [K14219]
  C3B55_00888: tRNA-Arg [K14219]
  C3B55_00889: tRNA-Arg [K14219]
  C3B55_00427: tRNA-Asn [K14220]
  C3B55_00796: tRNA-Asp [K14221]
  C3B55_00550: tRNA-Cys [K14222]
  C3B55_00404: tRNA-Gln [K14223]
  C3B55_00804: tRNA-Glu [K14224]
  C3B55_00261: tRNA-Gly [K14225]
  C3B55_00591: tRNA-Gly [K14225]
  C3B55_00608: tRNA-His [K14226]
  C3B55_00133: tRNA-Ile [K14227]
  C3B55_00234: tRNA-Ser [K14228]
  C3B55_00370: tRNA-Leu [K14228]
  C3B55_00475: tRNA-Leu [K14228]
  C3B55_00607: tRNA-Leu [K14228]
  C3B55_00972: tRNA-Leu [K14228]
  C3B55_00910: tRNA-Lys [K14229]
  C3B55_00109: tRNA-Met [K14230]
  C3B55_00371: tRNA-Met [K14230]
  C3B55_00399: tRNA-Met [K14230]
  C3B55_00935: tRNA-Met [K14230]
  C3B55_00156: tRNA-Phe [K14231]
  C3B55_00428: tRNA-Pro [K14232]
  C3B55_00469: tRNA-Ser [K14233]
  C3B55_00723: tRNA-Ser [K14233]
  C3B55_00865: tRNA-Ser [K14233]
  C3B55_00890: tRNA-Ser [K14233]
  C3B55_00154: tRNA-Thr [K14234]
  C3B55_00262: tRNA-Thr [K14234]
  C3B55_00432: tRNA-Thr [K14234]
  C3B55_00263: tRNA-Trp [K14235]
  C3B55_00260: tRNA-Tyr [K14236]
  C3B55_00795: tRNA-Val [K14237]
  C3B55_00797: tRNA-Val [K14237]
  C3B55_00534: aspartyl/glutamyl-tRNA amidotransferase subunit
